# Ubap2l
Organism: Rattus norvegicus (translated from human by orthology)
Evidence: text mining, prediction, high-throughput screens or automatic expansion of pathway diagrams; not curated as such by hand
Identifier: A0A8I5ZUK2

Text-mined or predicted regulation:
- Transcription factors without a cited paper, each regulates transcription of Ubap2l: A0A8I5ZMQ8, Egr1, Fos, Foxp1, Gata2, Mitf, Runx1, Spi1, Tfap2c [PAZAR, DoRothEA confidence D]; A0A8I5ZPH2, A6IQQ6, Smad5, Zc3h8, Zfx [ReMap, DoRothEA confidence D]; A6K7B1, Bhlhe40, Cebpb, Ep300, Foxa1, Hnf4g, Hsf1, Sp1, Srebf1 [ENCODE-distal]; Ets1 [PAZAR, ReMap, DoRothEA confidence B]; Hnf4a [ENCODE-distal, HOCOMOCO, PAZAR, DoRothEA confidence C]; Max, Myc, Usf2 [ENCODE-proximal]